Carbohydrate-active enzymes of one genome, by CAZy family (locus or protein name [GenBank protein]).
Glycoside Hydrolases (GH) in 179 proteins; GlycosylTransferases (GT) in 62 proteins; Polysaccharide Lyases (PL) in 20 proteins; Carbohydrate Esterases (CE) in 20 proteins; Carbohydrate-Binding Modules (CBM) in 23 proteins

GH2 (17): A8C56_04385 [ANH80318.1]; A8C56_12620 [ANH83897.1]; A8C56_16950 [ANH84019.1]; A8C56_12610 [ANH83896.1]; A8C56_09620 [ANH81206.1]; A8C56_11315 [ANH81488.1]; A8C56_06095 [ANH80610.1]; A8C56_23705 [ANH83579.1]; A8C56_06915 [ANH80744.1]; A8C56_14590 [ANH83956.1]; A8C56_12595 [ANH81711.1]; A8C56_04070 [ANH83692.1]; A8C56_04000 [ANH80259.1]; A8C56_10655 [ANH81382.1]; A8C56_15010 [ANH82109.1]; A8C56_15780 [ANH82228.1]; A8C56_12655 [ANH81717.1]
GH2+CBM32 (1): A8C56_20605 [ANH83064.1]
GH2+CBM57+CBM97 (1): A8C56_03985 [ANH80256.1]
GH2+CBMnc (1): A8C56_11915 [ANH81586.1]
GH3 (5): β-glucosidase-767 (A8C56_22685) [ANH83415.1]; A8C56_06315 [ANH83740.1]; A8C56_10475 [ANH83844.1]; A8C56_11270 [ANH81483.1]; A8C56_00580 [ANH79669.1]
GH5 (2): A8C56_06885 [ANH83758.1]; A8C56_01060 [ANH79748.1]
GH9+CEnc (1): A8C56_20350 [ANH83022.1]
GH10 (1): A8C56_11285 [ANH83870.1]
GH13 (2): A8C56_04600 [ANH80354.1]; A8C56_04645 [ANH83704.1]
GH16 (1): A8C56_22740 [ANH83422.1]
GH18 (1): A8C56_05610 [ANH80536.1]
GH18+CE4+GT2 (1): A8C56_17465 [ANH82523.1]
GH20 (4): A8C56_23610 [ANH83561.1]; A8C56_10390 [ANH81338.1]; A8C56_07240 [ANH83766.1]; A8C56_07525 [ANH80849.1]
GH23 (1): A8C56_12115 [ANH81624.1]
GH25 (1): A8C56_18310 [ANH84049.1]
GH27 (1): A8C56_11815 [ANH83888.1]
GH28 (1): A8C56_17865 [ANH84036.1]
GH29 (12): A8C56_12405 (fragment) [ANH81677.1]; A8C56_15760 [ANH82224.1]; A8C56_15695 [ANH82214.1]; A8C56_09660 [ANH81213.1]; A8C56_04500 [ANH80336.1]; A8C56_15735 [ANH82219.1]; A8C56_12760 [ANH81733.1]; A8C56_00700 [ANH83611.1]; A8C56_18555 [ANH82711.1]; A8C56_09675 [ANH81215.1]; A8C56_13270 [ANH83916.1]; A8C56_07235 [ANH83765.1]
GH30 (4): A8C56_12660 [ANH81718.1]; A8C56_09595 [ANH81202.1]; A8C56_22735 [ANH83421.1]; A8C56_22715 [ANH83418.1]
GH31 (3): A8C56_07510 [ANH83773.1]; A8C56_18680 [ANH84057.1]; A8C56_15770 [ANH82226.1]
GH31+CBM32 (1): A8C56_09265 [ANH81141.1]
GH32 (1): A8C56_12235 [ANH81646.1]
GH33 (2): A8C56_04405 [ANH80320.1]; A8C56_20450 [ANH83039.1]
GH35+CBM32 (1): A8C56_03065 [ANH80100.1]
GH36 (1): A8C56_22030 [ANH83303.1]
GH38 (1): A8C56_20600 [ANH83063.1]
GH43 (9): A8C56_02610 [ANH80017.1]; A8C56_06060 [ANH80603.1]; A8C56_06895 [ANH80740.1]; A8C56_11275 [ANH81484.1]; A8C56_06900 [ANH80741.1]; A8C56_11570 [ANH81529.1]; A8C56_06850 [ANH80733.1]; A8C56_13470 [ANH81852.1]; A8C56_04365 [ANH80314.1]
GH43+CBM32 (1): A8C56_22675 [ANH83413.1]
GH43+CBM6 (1): A8C56_09650 [ANH81211.1]
GH43+CBM91 (1): A8C56_20640 [ANH84102.1]
GH49 (1): A8C56_20690 [ANH83078.1]
GH51 (2): A8C56_07515 [ANH80847.1]; A8C56_07620 [ANH80864.1]
GH65 (1): A8C56_09625 [ANH83823.1]
GH67 (1): A8C56_11295 [ANH83871.1]
GH73+CBM50 (1): A8C56_03215 [ANH80126.1]
GH76 (2): A8C56_03520 [ANH80174.1]; A8C56_01220 [ANH79773.1]
GH78 (9): A8C56_01025 [ANH83620.1]; A8C56_17690 [ANH82563.1]; A8C56_03990 [ANH80257.1]; A8C56_18320 [ANH82669.1]; A8C56_09645 [ANH81210.1]; A8C56_20060 [ANH82973.1]; A8C56_09600 [ANH81203.1]; A8C56_04060 [ANH83690.1]; A8C56_04395 [ANH83699.1]
GH79 (1): A8C56_18685 [ANH82731.1]
GH88 (8): A8C56_05375 [ANH80496.1]; A8C56_08300 [ANH80981.1]; A8C56_12635 [ANH83898.1]; A8C56_15755 [ANH82223.1]; A8C56_08220 [ANH80967.1]; A8C56_12415 [ANH81679.1]; A8C56_12650 [ANH83900.1]; A8C56_08165 [ANH83788.1]
GH92 (8): A8C56_20655 [ANH83073.1]; A8C56_21540 [ANH83214.1]; A8C56_10880 [ANH83856.1]; A8C56_02615 [ANH80018.1]; A8C56_20620 [ANH83067.1]; A8C56_15025 [ANH83963.1]; A8C56_10865 [ANH83855.1]; A8C56_18720 [ANH84058.1]
GH95 (3): A8C56_15775 [ANH82227.1]; A8C56_03980 [ANH80255.1]; A8C56_00205 [ANH83601.1]
GH97 (1): A8C56_14885 [ANH82087.1]
GH105 (4): A8C56_15680 [ANH83991.1]; A8C56_17860 [ANH82591.1]; A8C56_06055 (fragment) [ANH80602.1]; A8C56_20510 [ANH84099.1]
GH106 (8): A8C56_07100 [ANH80778.1]; A8C56_04295 [ANH80300.1]; A8C56_04075 [ANH80269.1]; A8C56_09610 [ANH81204.1]; A8C56_07095 [ANH80777.1]; A8C56_09605 [ANH83822.1]; A8C56_21395 [ANH84122.1]; A8C56_09665 [ANH83824.1]
GH109 (1): A8C56_15005 [ANH82108.1]
GH115 (1): A8C56_11290 [ANH81485.1]
GH116 (1): A8C56_13025 [ANH83907.1]
GH123 (3): A8C56_20470 [ANH83042.1]; A8C56_13435 [ANH81845.1]; A8C56_09090 [ANH81113.1]
GH125 (1): A8C56_04330 [ANH80307.1]
GH127 (1): A8C56_04065 [ANH83691.1]
GH129 (1): A8C56_15710 [ANH82215.1]
GH130 (2): A8C56_19890 [ANH82948.1]; A8C56_17615 [ANH82550.1]
GH136 (2): A8C56_08210 [ANH80966.1]; A8C56_20540 [ANH83053.1]
GH137 (1): A8C56_03995 [ANH80258.1]
GH138 (1): A8C56_03975 [ANH80254.1]
GH139 (2): A8C56_04080 [ANH83693.1]; A8C56_09685 [ANH81217.1]
GH140 (1): A8C56_04360 [ANH80313.1]
GH141 (1): A8C56_04045 [ANH80266.1]
GH142 (1): A8C56_04375 [ANH80316.1]
GH143 (1): A8C56_04370 [ANH80315.1]
GH144 (3): A8C56_22655 [ANH83409.1]; A8C56_22650 [ANH83408.1]; A8C56_22635 [ANH83406.1]
GH154 (2): A8C56_08225 [ANH80968.1]; A8C56_08170 [ANH83789.1]
GH171 (1): A8C56_08690 [ANH81045.1]
GH172 (9): A8C56_13480 [ANH83923.1]; A8C56_13485 [ANH81854.1]; A8C56_13070 [ANH81789.1]; A8C56_12240 [ANH83891.1]; A8C56_13520 [ANH81859.1]; A8C56_13080 [ANH81791.1]; A8C56_18715 [ANH82737.1]; A8C56_18725 [ANH82738.1]; A8C56_13460 [ANH81850.1]
GH177 (1): A8C56_18100 [ANH82631.1]
GH183 (2): A8C56_13020 [ANH81782.1]; A8C56_13090 [ANH81792.1]
GHnc (4): A8C56_19105 [ANH82809.1]; A8C56_09655 [ANH81212.1]; A8C56_09690 [ANH81218.1]; A8C56_20625 [ANH83068.1]
GT1 (2): A8C56_00525 [ANH79659.1]; A8C56_21985 [ANH83295.1]
GT2 (18): A8C56_16150 [ANH82285.1]; A8C56_13955 [ANH81927.1]; A8C56_12840 [ANH81748.1]; A8C56_21945 [ANH83287.1]; A8C56_07030 [ANH80766.1]; A8C56_23380 [ANH83526.1]; A8C56_00565 [ANH79666.1]; A8C56_07015 [ANH80763.1]; A8C56_16155 [ANH82286.1]; A8C56_07995 [ANH80931.1]; A8C56_04835 (fragment) [ANH80398.1]; A8C56_05085 [ANH80447.1]; A8C56_06235 [ANH80634.1]; A8C56_14575 [ANH82032.1]; A8C56_10095 [ANH83833.1]; A8C56_20275 [ANH83009.1]; A8C56_13690 [ANH81885.1]; A8C56_15065 [ANH82116.1]
GT2+GTnc (1): A8C56_16145 [ANH82284.1]
GT4 (19): A8C56_13715 [ANH81890.1]; A8C56_14570 [ANH82031.1]; A8C56_06250 [ANH80636.1]; A8C56_07945 [ANH80921.1]; A8C56_07970 [ANH80926.1]; A8C56_17610 [ANH82549.1]; A8C56_23760 [ANH83590.1]; A8C56_09200 [ANH81129.1]; A8C56_07005 [ANH80761.1]; A8C56_00725 [ANH79695.1]; A8C56_19270 [ANH82838.1]; A8C56_12845 [ANH81749.1]; A8C56_13720 [ANH81891.1]; A8C56_08015 [ANH80935.1]; A8C56_06225 [ANH80632.1]; A8C56_17620 [ANH82551.1]; A8C56_07010 [ANH80762.1]; A8C56_08550 [ANH81021.1]; A8C56_08010 [ANH80934.1]
GT5 (2): A8C56_09780 (fragment) [ANH81235.1]; A8C56_04585 [ANH80351.1]
GT9 (4): A8C56_10010 [ANH81275.1]; A8C56_13700 [ANH81887.1]; A8C56_13695 [ANH81886.1]; A8C56_16710 [ANH82387.1]
GT14 (1): A8C56_02620 [ANH80019.1]
GT17 (1): A8C56_16125 [ANH82280.1]
GT19 (1): A8C56_17940 [ANH82605.1]
GT26 (1): A8C56_06265 [ANH80639.1]
GT28 (1): A8C56_16270 [ANH82308.1]
GT30 (1): A8C56_11600 [ANH83881.1]
GT35 (1): A8C56_04635 [ANH80361.1]
GT51 (2): A8C56_02185 [ANH79942.1]; A8C56_20290 [ANH83012.1]
GT119 (2): A8C56_17340 [ANH82500.1]; A8C56_16275 [ANH82309.1]
GTnc (3): A8C56_05090 [ANH80448.1]; A8C56_11400 [ANH81502.1]; A8C56_13960 [ANH81928.1]
PL1 (2): A8C56_04025 [ANH80263.1]; A8C56_04020 [ANH80262.1]
PL6 (3): A8C56_19485 [ANH82878.1]; A8C56_15745 [ANH82221.1]; A8C56_19480 [ANH82877.1]
PL8 (2): A8C56_12645 [ANH81716.1]; A8C56_05425 [ANH80504.1]
PL9 (1): A8C56_03040 [ANH83664.1]
PL12 (1): A8C56_05370 [ANH80495.1]
PL13 (1): A8C56_05410 [ANH80501.1]
PL15 (1): A8C56_05415 [ANH80502.1]
PL17 (1): A8C56_19530 [ANH82886.1]
PL31 (1): A8C56_19515 [ANH82883.1]
PL33 (3): A8C56_05760 [ANH80559.1]; A8C56_08215 [ANH83792.1]; A8C56_12430 [ANH81682.1]
PL35 (1): A8C56_05745 [ANH83725.1]
PL38 (2): A8C56_12425 [ANH81681.1]; A8C56_15765 [ANH82225.1]
PL40 (1): A8C56_05755 [ANH80558.1]
CE4 (2): A8C56_16590 [ANH82365.1]; A8C56_19610 [ANH84070.1]
CE6 (1): A8C56_11935 [ANH81590.1]
CE8 (1): A8C56_23410 [ANH83531.1]
CE9 (1): A8C56_03675 [ANH80199.1]
CE11 (1): A8C56_01310 [ANH79789.1]
CE12 (1): A8C56_23415 [ANH83532.1]
CE14 (3): A8C56_01070 [ANH79749.1]; A8C56_04730 [ANH80377.1]; A8C56_07720 [ANH80881.1]
CE19 (1): A8C56_04345 [ANH80310.1]
CE20 (7): A8C56_20445 [ANH83038.1]; A8C56_11265 [ANH81482.1]; A8C56_13455 [ANH81849.1]; A8C56_04380 [ANH80317.1]; A8C56_06450 [ANH83747.1]; A8C56_15690 [ANH82213.1]; A8C56_20635 [ANH83070.1]
CBM13 (1): A8C56_20560 [ANH83057.1]
CBM20+CBM20+GH77 (1): A8C56_10255 [ANH81313.1]
CBM32 (3): A8C56_13410 [ANH81842.1]; A8C56_18735 [ANH82740.1]; A8C56_06090 [ANH80609.1]
CBM48+GH13 (1): A8C56_04625 [ANH80359.1]
CBM50 (1): A8C56_09875 [ANH83827.1]
CBM51+GH27 (1): A8C56_20520 [ANH83049.1]
CBM67+GH78 (1): A8C56_09590 [ANH81201.1]
CBMnc (2): A8C56_09195 [ANH83816.1]; A8C56_23660 [ANH83570.1]
CBMnc+GH78 (2): A8C56_23695 [ANH83577.1]; A8C56_20595 [ANH84101.1]

Together, these records describe Niabella ginsenosidivorans BS26.